L-histidine biosynthesis in Pigmentiphaga litoralis

Class: Amino-acid biosynthesis. Proteins placed by automatic annotation (unreviewed entries).

Sub-pathway: L-histidine from 5-phospho-alpha-D-ribose 1-diphosphate
Step 1 of 9: ATP phosphoribosyltransferase (EC 2.4.2.17). Genes: hisG (FHW18_000962, A0A7Y9LMH6)
  1-(5-phospho-beta-D-ribosyl)-ATP + diphosphate = 5-phospho-alpha-D-ribose 1-diphosphate + ATP [RHEA:18473]
Step 2 of 9: phosphoribosyl-ATP diphosphatase (EC 3.6.1.31). Genes: hisE (FHW18_000970, A0A7Y9IRK4)
  1-(5-phospho-beta-D-ribosyl)-ATP + H2O = 1-(5-phospho-beta-D-ribosyl)-5'-AMP + diphosphate + H(+) [RHEA:22828]
Step 3 of 9: phosphoribosyl-AMP cyclohydrolase (EC 3.5.4.19); phosphoribosyl-ATP diphosphatase (EC 3.6.1.31). Genes: hisI (FHW18_000969, A0A7Y9ISC9)
  1-(5-phospho-beta-D-ribosyl)-5'-AMP + H2O = 1-(5-phospho-beta-D-ribosyl)-5-[(5-phospho-beta-D-ribosylamino)methylideneamino]imidazole-4-carboxamide [RHEA:20049]
  1-(5-phospho-beta-D-ribosyl)-ATP + H2O = 1-(5-phospho-beta-D-ribosyl)-5'-AMP + diphosphate + H(+) [RHEA:22828]
Step 4 of 9: 1-(5-phosphoribosyl)-5-[(5-phosphoribosylamino)methylideneamino]imidazole-4-carboxamide isomerase (EC 5.3.1.16). Genes: hisA (FHW18_000967, A0A7Y9IRN2)
  1-(5-phospho-beta-D-ribosyl)-5-[(5-phospho-beta-D-ribosylamino)methylideneamino]imidazole-4-carboxamide = 5-[(5-phospho-1-deoxy-D-ribulos-1-ylimino)methylamino]-1-(5-phospho-beta-D-ribosyl)imidazole-4-carboxamide [RHEA:15469]
Step 5 of 9: imidazole glycerol-phosphate synthase (EC 4.3.2.10). Genes: hisF (FHW18_000968, A0A7Y9IRK9)
  5-[(5-phospho-1-deoxy-D-ribulos-1-ylimino)methylamino]-1-(5-phospho-beta-D-ribosyl)imidazole-4-carboxamide + L-glutamine = D-erythro-1-(imidazol-4-yl)glycerol 3-phosphate + 5-amino-1-(5-phospho-beta-D-ribosyl)imidazole-4-carboxamide + L-glutamate + H(+) [RHEA:24793]
Step 5 of 9: imidazole glycerol-phosphate synthase (EC 4.3.2.10); glutaminase (EC 3.5.1.2). Genes: hisH (FHW18_000966, A0A7Y9IRE6)
  5-[(5-phospho-1-deoxy-D-ribulos-1-ylimino)methylamino]-1-(5-phospho-beta-D-ribosyl)imidazole-4-carboxamide + L-glutamine = D-erythro-1-(imidazol-4-yl)glycerol 3-phosphate + 5-amino-1-(5-phospho-beta-D-ribosyl)imidazole-4-carboxamide + L-glutamate + H(+) [RHEA:24793]
  L-glutamine + H2O = L-glutamate + NH4(+) [RHEA:15889]
Step 6 of 9: imidazoleglycerol-phosphate dehydratase (EC 4.2.1.19). Genes: hisB (FHW18_000965, A0A7Y9ISR1)
  D-erythro-1-(imidazol-4-yl)glycerol 3-phosphate = 3-(imidazol-4-yl)-2-oxopropyl phosphate + H2O [RHEA:11040]
Step 7 of 9: histidinol-phosphate transaminase (EC 2.6.1.9). Genes: hisC (FHW18_000964, A0A7Y9IRJ8), hisC (FHW18_002052, A0A7Y9ITJ2)
  L-histidinol phosphate + 2-oxoglutarate = 3-(imidazol-4-yl)-2-oxopropyl phosphate + L-glutamate [RHEA:23744]
Step 9 of 9: histidinol dehydrogenase (EC 1.1.1.23). Genes: hisD (FHW18_000963, A0A7Y9LKN1)
  L-histidinol + 2 NAD(+) + H2O = L-histidine + 2 NADH + 3 H(+) [RHEA:20641]

Not placed at a step:
Other members. Genes: hisZ (FHW18_003102, A0A7Y9IVH1)
